Glycosylphosphatidylinositol-anchor biosynthesis in Erythranthe guttata

Class: Glycolipid biosynthesis. Proteins placed by automatic annotation (unreviewed entries).

Other members. Genes: MIMGU_mgv1a012245mg (A0A022PW89), MIMGU_mgv1a016925mg (A0A022Q1S1), MIMGU_mgv1a012207mg (A0A022Q1W8), MIMGU_mgv1a007542mg (A0A022QSB8), MIMGU_mgv1a018848mg (A0A022QSS7), MIMGU_mgv1a005883mg (A0A022QTL3), MIMGU_mgv1a019000mg (A0A022QTP8), MIMGU_mgv1a006636mg (A0A022QUJ0), MIMGU_mgv1a014397mg (A0A022QXB2), MIMGU_mgv1a019605mg (A0A022QZN4), MIMGU_mgv1a006150mg (A0A022R6M7), MIMGU_mgv1a0200001mg (A0A022RCI7), MIMGU_mgv1a001048mg (A0A022RGG3), MIMGU_mgv1a003001mg (A0A022RLJ0), MIMGU_mgv1a006152mg (A0A022RU53), MIMGU_mgv1a000802mg (A0A022RXJ1)
